Hydrogen sulfide biosynthesis in Meinhardsimonia xiamenensis

Class: Sulfur metabolism. Proteins placed by automatic annotation (unreviewed entries).

Sub-pathway: sulfite from sulfate
Step 1 of 3: sulfate adenylyltransferase (EC 2.7.7.4); adenylyl-sulfate kinase (EC 2.7.1.25). Genes: cysC (SAMN05216257_101617, A0A1G8Z7Z8)
  sulfate + ATP + H(+) = adenosine 5'-phosphosulfate + diphosphate [RHEA:18133]
  adenosine 5'-phosphosulfate + ATP = 3'-phosphoadenylyl sulfate + ADP + H(+) [RHEA:24152]
